Protoporphyrin-IX biosynthesis in Ereboglobus luteus

Class: Porphyrin-containing compound metabolism. Proteins placed by automatic annotation (unreviewed entries).

Sub-pathway: 5-aminolevulinate from L-glutamyl-tRNA(Glu)
Step 1 of 2: glutamyl-tRNA reductase (EC 1.2.1.70). Genes: hemA (CKA38_00985, A0A2U8DZK1)
  (S)-4-amino-5-oxopentanoate + tRNA(Glu) + NADP(+) = L-glutamyl-tRNA(Glu) + NADPH + H(+) [RHEA:12344]
Step 2 of 2: glutamate-1-semialdehyde 2,1-aminomutase (EC 5.4.3.8). Genes: hemL (CKA38_08630, A0A2U8E6W2)
  (S)-4-amino-5-oxopentanoate = 5-aminolevulinate [RHEA:14265]

Sub-pathway: coproporphyrinogen-III from 5-aminolevulinate
Step 1 of 4: porphobilinogen synthase (EC 4.2.1.24). Genes: CKA38_11730 (A0A2U8E4I5)
  2 5-aminolevulinate = porphobilinogen + 2 H2O + H(+) [RHEA:24064]
Step 3 of 4: uroporphyrinogen-III synthase (EC 4.2.1.75). Genes: CKA38_09255 (A0A2U8E3F5)
  hydroxymethylbilane = uroporphyrinogen III + H2O [RHEA:18965]
Step 4 of 4: uroporphyrinogen decarboxylase (EC 4.1.1.37). Genes: hemE (CKA38_06580, A0A2U8E249)
  uroporphyrinogen III + 4 H(+) = coproporphyrinogen III + 4 CO2 [RHEA:19865]

Sub-pathway: protoporphyrinogen-IX from coproporphyrinogen-III (AdoMet route)
Step 1 of 1: coproporphyrinogen dehydrogenase (EC 1.3.98.3). Genes: hemN (CKA38_14755, A0A2U8E5Y5)
  coproporphyrinogen III + 2 S-adenosyl-L-methionine = protoporphyrinogen IX + 2 5'-deoxyadenosine + 2 L-methionine + 2 CO2 [RHEA:15425]
